Methylglyoxal degradation in Caballeronia arvi

Class: Secondary metabolite metabolism. Proteins placed by automatic annotation (unreviewed entries).

Sub-pathway: (R)-lactate from methylglyoxal
Step 1 of 2: lactoylglutathione lyase (EC 4.4.1.5). Genes: AWB74_03469 (A0A158J7Q8)
  (R)-S-lactoylglutathione = methylglyoxal + glutathione [RHEA:19069]
Step 2 of 2: hydroxyacylglutathione hydrolase (EC 3.1.2.6). Genes: gloB (AWB74_04564, A0A158JYM8)
  an S-(2-hydroxyacyl)glutathione + H2O = a 2-hydroxy carboxylate + glutathione + H(+) [RHEA:21864]
